Thiamine metabolism - Methanoculleus submarinus
KEGG pathway msum00730
Organism: Methanoculleus submarinus (Prokaryotes > Archaea > Methanobacteriota > Methanoculleus)
Projected from a reference pathway through KEGG orthologs, so not all of it need apply to this organism.
Class: Metabolism > Metabolism of cofactors and vitamins

## Thiamine biosynthesis, archaea, AIR (+ NAD+) => TMP/TPP (module M00896, complete in this genome)
1. Glycine + NAD+ => ADP-5-ethyl-4-methylthiazole-2-carboxylate. NAD+ + Glycine + Hydrogen sulfide <=> Nicotinamide + ADP-5-ethyl-4-methylthiazole-2-carboxylate + 3 H2O (R12026, EC 2.4.2.59). Catalysed by sulfide-dependent adenosine diphosphate thiazole synthase: OH143_05540.
2. ADP-5-ethyl-4-methylthiazole-2-carboxylate => 2-(2-Carboxy-4-methylthiazol-5-yl)ethyl phosphate. Reaction R10711. No gene is listed for this step.
3. New starting compound: Aminoimidazole ribotide => 4-Amino-2-methyl-5-(phosphooxymethyl)pyrimidine. Aminoimidazole ribotide + S-Adenosyl-L-methionine <=> 4-Amino-2-methyl-5-(phosphooxymethyl)pyrimidine + 5'-Deoxyadenosine + L-Methionine + Formate + CO (R03472, EC 4.1.99.17). Catalysed by phosphomethylpyrimidine synthase: thiC (OH143_02010), thiC (OH143_07055).
4. 4-Amino-2-methyl-5-(phosphooxymethyl)pyrimidine => 4-Amino-5-hydroxymethyl-2-methylpyrimidine diphosphate. ATP + 4-Amino-2-methyl-5-(phosphooxymethyl)pyrimidine <=> ADP + 4-Amino-5-hydroxymethyl-2-methylpyrimidine diphosphate (R04509, EC 2.7.4.7). Catalysed by hydroxymethylpyrimidine/phosphomethylpyrimidine kinase: thiD (OH143_00355).
5. 4-Amino-5-hydroxymethyl-2-methylpyrimidine diphosphate + 2-(2-Carboxy-4-methylthiazol-5-yl)ethyl phosphate => Thiamin monophosphate. 4-Amino-5-hydroxymethyl-2-methylpyrimidine diphosphate + 2-(2-Carboxy-4-methylthiazol-5-yl)ethyl phosphate <=> Thiamin monophosphate + Diphosphate + CO2 (R10712, EC 2.5.1.3). Catalysed by thiamine-phosphate pyrophosphorylase: thiE (OH143_08060).
6. Thiamin monophosphate => Thiamin diphosphate. ATP + Thiamin monophosphate <=> ADP + Thiamin diphosphate (R00617, EC 2.7.4.16). Catalysed by thiamine-monophosphate kinase: thiL (OH143_09115).

## Thiamine salvage pathway, HMP/HET => TMP (module M00899, complete in this genome)
1. 5-(2-Hydroxyethyl)-4-methylthiazole => 4-Methyl-5-(2-phosphooxyethyl)thiazole. ATP + 5-(2-Hydroxyethyl)-4-methylthiazole <=> ADP + 4-Methyl-5-(2-phosphooxyethyl)thiazole (R04448, EC 2.7.1.50). Catalysed by hydroxyethylthiazole kinase: thiM (OH143_08065).
2. New starting compound: 4-Amino-5-hydroxymethyl-2-methylpyrimidine => 4-Amino-2-methyl-5-(phosphooxymethyl)pyrimidine. ATP + 4-Amino-5-hydroxymethyl-2-methylpyrimidine <=> ADP + 4-Amino-2-methyl-5-(phosphooxymethyl)pyrimidine (R03471, EC 2.7.1.49). Catalysed by hydroxymethylpyrimidine/phosphomethylpyrimidine kinase: thiD.
3. 4-Amino-2-methyl-5-(phosphooxymethyl)pyrimidine => 4-Amino-5-hydroxymethyl-2-methylpyrimidine diphosphate. Reaction R04509 (thiD), as in step 4 of module M00896.
4. 4-Amino-5-hydroxymethyl-2-methylpyrimidine diphosphate + 4-Methyl-5-(2-phosphooxyethyl)thiazole => Thiamin monophosphate. 4-Amino-5-hydroxymethyl-2-methylpyrimidine diphosphate + 4-Methyl-5-(2-phosphooxyethyl)thiazole <=> Diphosphate + Thiamin monophosphate (R03223, EC 2.5.1.3). Catalysed by thiamine-phosphate pyrophosphorylase: thiE.

## Further reactions
  Adenylyl-[sulfur-carrier protein] => Thiocarboxy-[sulfur-carrier protein]. [Enzyme]-S-sulfanylcysteine + Adenylyl-[sulfur-carrier protein] + Reduced acceptor <=> AMP + Thiocarboxy-[sulfur-carrier protein] + [Enzyme]-cysteine + Acceptor (R07461, EC 2.8.1.4). Catalysed by tRNA uracil 4-sulfurtransferase: thiI (OH143_02275).
  Thiamin monophosphate => Thiamine. Thiamin monophosphate + H2O <=> Thiamine + Orthophosphate (R02135, EC 3.1.3.100). Catalysed by ribosome biogenesis GTPase / thiamine phosphate phosphatase: rsgA (OH143_11170).
  Thiamin diphosphate => Thiamin monophosphate. Thiamin diphosphate + H2O <=> Thiamin monophosphate + Orthophosphate (R00615, EC 3.6.1.-). Catalysed by ribosome biogenesis GTPase / thiamine phosphate phosphatase: rsgA.
  Thiamin diphosphate => Thiamin triphosphate. Thiamin diphosphate + ADP <=> Thiamin triphosphate + AMP (R11319, EC 2.7.4.3). Catalysed by adenylate kinase: OH143_09660.
  [Enzyme]-cysteine + L-Cysteine => [Enzyme]-S-sulfanylcysteine. [Enzyme]-cysteine + L-Cysteine <=> [Enzyme]-S-sulfanylcysteine + L-Alanine (R07460, EC 2.8.1.7). Catalysed by cysteine desulfurase: nifS (OH143_03825), nifS (OH143_06415).

## Modules complete in this genome
  Thiamine biosynthesis, archaea, AIR (+ NAD+) => TMP/TPP (M00896)
  Thiamine salvage pathway, HMP/HET => TMP (M00899)
